Glyoxylate and dicarboxylate metabolism - Candidatus Brocadia sp. Ega_18-Q3-R5-49_MAXAC.112v2
KEGG pathway broc00630
Organism: Candidatus Brocadia sp. Ega_18-Q3-R5-49_MAXAC.112v2 (Prokaryotes > Bacteria > Planctomycetota > Brocadia)
Projected from a reference pathway through KEGG orthologs, so not all of it need apply to this organism.
Class: Metabolism > Carbohydrate metabolism

## Reactions
* 2-Phosphoglycolate => Glycolate. 2-Phosphoglycolate + H2O <=> Glycolate + Orthophosphate (R01334, EC 3.1.3.18). Catalysed by phosphoglycolate phosphatase: IPI25_07665.
* Glycolate + Oxygen <=> Glyoxylate + Hydrogen peroxide (R00475, EC 1.1.3.15). Catalysed by glycolate dehydrogenase FAD-linked subunit: IPI25_12635; glycolate dehydrogenase iron-sulfur subunit: IPI25_14345.
* Glyoxylate + L-Glutamate => 2-Oxoglutarate + Glycine. Glycine + 2-Oxoglutarate <=> Glyoxylate + L-Glutamate (R00372, EC 2.6.1.44). Catalysed by alanine-glyoxylate transaminase / (R)-3-amino-2-methylpropionate-pyruvate transaminase: IPI25_09690.
* Glyoxylate => Glycine. L-Alanine + Glyoxylate <=> Pyruvate + Glycine (R00369, EC 2.6.1.44). Catalysed by alanine-glyoxylate transaminase / (R)-3-amino-2-methylpropionate-pyruvate transaminase: IPI25_09690.
* Glycine => L-Serine. 5,10-Methylenetetrahydrofolate + Glycine + H2O <=> Tetrahydrofolate + L-Serine (R00945, EC 2.1.2.1). Catalysed by glycine hydroxymethyltransferase: IPI25_11590.
* Hydroxypyruvate => D-Glycerate. D-Glycerate + NAD+ <=> Hydroxypyruvate + NADH + H+ (R01388, EC 1.1.1.26). Catalysed by glyoxylate reductase: IPI25_04235.
* Glycine => Ammonia. Glycine + Tetrahydrofolate + NAD+ <=> 5,10-Methylenetetrahydrofolate + Ammonia + CO2 + NADH + H+ (R01221, EC 1.4.1.27). Catalysed by glycine cleavage system P protein (glycine dehydrogenase) subunit 1: gcvPA (IPI25_03910); dihydrolipoyl dehydrogenase: IPI25_05765; glycine cleavage system T protein (aminomethyltransferase): gcvT (IPI25_08800); glycine cleavage system H protein: gcvH (IPI25_08805), IPI25_10775.
* (S)-Malate <=> Oxaloacetate. (S)-Malate + NAD+ <=> Oxaloacetate + NADH + H+ (R00342, EC 1.1.1.37). Catalysed by malate dehydrogenase: mdh (IPI25_10810).
* Glycolate => Glyoxylate. Glycolate + Acceptor <=> Glyoxylate + Reduced acceptor (R00476, EC 1.1.99.14). Catalysed by glycolate dehydrogenase FAD-linked subunit: IPI25_12635; glycolate dehydrogenase iron-sulfur subunit: IPI25_14345.
* Glycolate <=> Glyoxylate. Glycolate + NAD+ <=> Glyoxylate + NADH + H+ (R00717, EC 1.1.1.26). Catalysed by glyoxylate reductase: IPI25_04235.
* Acetate => Acetyl-CoA. ATP + Acetate + CoA <=> AMP + Diphosphate + Acetyl-CoA (R00235, EC 6.2.1.1). Catalysed by acetyl-CoA synthetase: acsA (IPI25_07745).
* N-Formylderivatives => Formate. L-Formylkynurenine + H2O <=> Formate + L-Kynurenine (R01959, EC 3.5.1.9). Catalysed by arylformamidase: IPI25_05200, IPI25_05205.

## Compounds on the reference map, across all species
Oxygen; CO2; Ammonia; Pyruvate; Acetyl-CoA; L-Glutamate; 2-Oxoglutarate; Hydrogen peroxide; Acetate; Oxaloacetate; Glycine; Succinate; Glyoxylate; Formate; L-Glutamine; L-Serine; Succinyl-CoA; Propanoyl-CoA; Glycerone phosphate; Butanoyl-CoA; (S)-Malate; Citrate; Glycolate; Hydroxypyruvate; 3-Phospho-D-glycerate; Oxalate; D-Glycerate; Glycolaldehyde; Isocitrate; Oxalyl-CoA; Acetoacetyl-CoA; cis-Aconitate; meso-Tartaric acid; 2-Phospho-D-glycerate; (S)-Methylmalonyl-CoA; Formyl-CoA; Crotonoyl-CoA; Pentanoyl-CoA; (R,R)-Tartaric acid; Dihydroxyfumarate; 2-Phosphoglycolate; 4-Hydroxy-2-oxoglutarate; 2-Hydroxy-3-oxopropanoate; D-Ribulose 1,5-bisphosphate; (R)-Methylmalonyl-CoA; Ethylene glycol; Mesaconate; 3-Ethylmalate; 3-Oxalomalate; 3-Propylmalate; Formyl phosphate; 2-Hydroxy-3-oxoadipate; 2-Hydroxy-3-oxosuccinate; trans-2,3-Epoxysuccinate; (R)-3-Hydroxybutanoyl-CoA; L-threo-3-Methylaspartate; L-Malyl-CoA; L-erythro-3-Methylmalyl-CoA; 2-Methylfumaryl-CoA; N-Formylderivatives; (2S)-Ethylmalonyl-CoA; (2S)-Methylsuccinyl-CoA; (2R)-Ethylmalonyl-CoA; D-Ribulose 1-phosphate

## Related pathways
* Glycolysis / Gluconeogenesis; Citrate cycle (TCA cycle); Pentose phosphate pathway; Ascorbate and aldarate metabolism; Purine metabolism; Alanine, aspartate and glutamate metabolism; Glycine, serine and threonine metabolism; Pyruvate metabolism; Carbon fixation by Calvin cycle; Vitamin B6 metabolism; Nitrogen metabolism
